Cdc20:Phospho-APC/C mediated degradation of Cyclin A

Organism: Mus musculus
Source: Reactome R-MMU-174184; GO: anaphase-promoting complex-dependent catabolic process (GO:0031145)

Inferred computationally, by protein orthology, from the curated human pathway; names of forms and residue numbers follow that pathway's proteins.

Parent pathway: APC:Cdc20 mediated degradation of cell cycle proteins prior to satisfation of the cell cycle checkpoint

References, PMID: 11285280, 15577895

Steps in order:

Reaction 1: Association of Cyclin A with the APC/C
Equation: Cyclin A:phospho-Cdc2(Thr 161) complex + MCC:APC/C complex → Cdc2:Cyclin A:MCC:APC/C complex
Compartment: cytosol
Where:
  Cyclin A:phospho-Cdc2(Thr 161) complex = complex of p-T161-CDK1 (Cdk1), CCNA
  p-T161-CDK1 (Cdk1): with O-phospho-L-threonine at 161
  CCNA = any of CCNA1, CCNA2
  MCC:APC/C complex = complex of phosphorylated anaphase promoting complex (APC/C), Mitotic checkpoint complex
  phosphorylated anaphase promoting complex (APC/C) = complex of CDC26, ANAPC2, UBE2C, Anapc10, ANAPC5, Anapc11, UBE2E1, CDC23, ANAPC4, UBE2S, CDC16, ANAPC7, Ube2d1, Anapc16, CDC27, ANAPC1, Anapc15
  Mitotic checkpoint complex = complex of MAD2L1, CDC20, BUB1B, BUB3
  Cdc2:Cyclin A:MCC:APC/C complex = complex of Cyclin A:phospho-Cdc2(Thr 161) complex, MCC:APC/C complex
References, PMID: 11285280, 10679238
Follows, from another pathway: Binding of the MCC complex to the APC/C complex (in Inactivation of APC/C via direct inhibition of the APC/C complex)
Leads to: step 2

Reaction 2: Ubiquitination of Cyclin A by APC/C:Cdc20 complex
Equation: 4 ubiquitin + Cdc2:Cyclin A:MCC:APC/C complex → multiubiquitinated Cyclin A associated with MCC:APC/C complex
Compartment: cytosol
Enzyme or catalyst: MCC:APC/C complex, ubiquitin-protein transferase activity (active unit: phosphorylated anaphase promoting complex (APC/C)) (EC 6.3.2.19)
Where:
  ubiquitin = any of Ubiquitin (Uba52), Ubiquitin (Ubb 1), Ubiquitin (Pps27a) (Rps27a), Rps27a(77-152), Ubiquitin (Ubc 1), Ubiquitin (Ubc 2), Ubiquitin (Ubc 3), Ubiquitin related 1 (Ubc r1), Ubiquitin (Ubc 4), Ubiquitin (Ubc 5), Ubiquitin (Ubc 6), Ubiquitin (Ubc 7), Ubiquitin (Ubc 8)
  multiubiquitinated Cyclin A associated with MCC:APC/C complex = complex of 4 ubiquitin, Cdc2:Cyclin A:MCC:APC/C complex
References, PMID: 11285280, 16413484
Follows, from another pathway: Binding of the MCC complex to the APC/C complex (in Inactivation of APC/C via direct inhibition of the APC/C complex)
Leads to: step 3

Reaction 3: Degradation multiubiquitinated Cyclin A
Equation: multiubiquitinated Cyclin A associated with MCC:APC/C complex → 4 ubiquitin + p-T161-CDK1 (Cdk1) + MCC:APC/C complex
Compartment: cytosol
Enzyme or catalyst: 26S proteasome, endopeptidase activity
Where:
  26S proteasome = complex of 19S regulatory particle, 20S core particle
  19S regulatory particle = complex of 19S RP base, 19S RP lid
  19S RP base = complex of Adrm1, PSMC2:PSMC1:PSMD2, Psmd1, Psmc4:Psmc5, PSMC3:PSMC6
  PSMC2:PSMC1:PSMD2 = complex of Psmd2, PSMC2:PSMC1
  PSMC2:PSMC1 = complex of Psmc1, PSMC2
  Psmc4:Psmc5 = complex of Psmc4, Psmc5
  PSMC3:PSMC6 = complex of PSMC3, Psmc6
  19S RP lid = complex of PSMD8, 19S RP lid particle 2
  19S RP lid particle 2 = complex of 19S RP Lid Module 1, 19S RP lid particle 3
  19S RP Lid Module 1 = complex of PSMD7:PSMD12:PSMD13:PSMD14, Psmd11
  PSMD7:PSMD12:PSMD13:PSMD14 = complex of Psmd14, Psmd12, Psmd13, PSMD7
  19S RP lid particle 3 = complex of PSMD3, Ghost homologue of SEM1, Psmd6
  20S core particle = complex of 2 20S CP outer ring, 2 20S CP inner ring
  20S CP outer ring = complex of Psma3, Psma2, Psma1, Psma6, Psma4, Psma5, PSMA7
  20S CP inner ring = complex of PSMB1, Psmb4, PSMB5, Psmb7, PSMB6, Psmb2, Psmb3
References, PMID: 11285280
Leads on, in another pathway, to: Activation of APC/C:Cdc20 by dissociation of Cdc20:phospho-APC/C from Cdc20:phospho-APC/C:Mad2:Bub3:BubR1 (in APC/C:Cdc20 mediated degradation of mitotic proteins)

Participating genes (59): Adrm1, Anapc1, Anapc10, Anapc11, Anapc15, Anapc16, Anapc2, Anapc4, Anapc5, Anapc7, Bub1b, Bub3, Ccna1, Ccna2, Cdc16, Cdc20, Cdc23, Cdc26, Cdc27, Cdk1, Mad2l1, Psma1, Psma2, Psma3, Psma4, Psma5, Psma6, Psma7, Psmb1, Psmb2, Psmb3, Psmb4, Psmb5, Psmb6, Psmb7, Psmc1, Psmc2, Psmc3, Psmc4, Psmc5, Psmc6, Psmd1, Psmd11, Psmd12, Psmd13, Psmd14, Psmd2, Psmd3, Psmd6, Psmd7, Psmd8, Rps27a, Uba52, Ubb, Ubc, Ube2c, Ube2d1, Ube2e1, Ube2s